Glycerophospholipid metabolism in Actinotalea bogoriensis 69B4 = DSM 16987

Class: Membrane lipid metabolism. Proteins placed by automatic annotation (unreviewed entries).

Member: glycerol-3-phosphate dehydrogenase [NAD(P)(+)] (EC 1.1.1.94); glycerol-3-phosphate dehydrogenase (NAD(+)) (EC 1.1.1.8). Genes: gpsA (N869_16900, A0A0A0C0N0)
  sn-glycerol 3-phosphate + NAD(+) = dihydroxyacetone phosphate + NADH + H(+) [RHEA:11092]
  sn-glycerol 3-phosphate + NADP(+) = dihydroxyacetone phosphate + NADPH + H(+) [RHEA:11096]
